Transport, Inner Membrane in Kluyvera ascorbata ATCC 33433 (part 2 of 2)
Subsystem of EMBL GEMs Kluyvera ascorbata ATCC 33433, a genome-scale metabolic model of Kluyvera ascorbata ATCC 33433. It holds 290 reactions and 265 genes.
The model file names no subsystems; reactions are grouped by the subsystem or pathway that their identifiers have in BiGG, VMH, KEGG or MetaCyc, so a group may be only a fragment of its pathway.

154. L-isoleucine transport via ABC system (periplasm) (ILEabcpp)
   ATP [cytosol] + H2O [cytosol] + L-Isoleucine [periplasm] -> ADP [cytosol] + H+ [cytosol] + L-Isoleucine [cytosol] + Phosphate [cytosol]
   Genes: (livG and livM and livH and WP_035892184.1 and livF) or (livG and livM and WP_035892184.1 and livF and WP_081918587.1) or (WP_035894086.1 and MY052_RS09270 and WP_035894089.1 and MY052_RS09255 and MY052_RS09260)

155. L-isoleucine reversible transport via proton symport (periplasm) (ILEt2rpp)
   H+ [periplasm] + L-Isoleucine [periplasm] <-> H+ [cytosol] + L-Isoleucine [cytosol]
   Genes: brnQ

156. Inosine transport in via proton symport (periplasm) (INSt2pp)
   H+ [periplasm] + Inosine [periplasm] <-> H+ [cytosol] + Inosine [cytosol]
   Genes: WP_035892040.1

157. Isethionate transport via ABC system (periplasm) (ISETACabcpp)
   ATP [cytosol] + H2O [cytosol] + Isethionic acid [periplasm] -> ADP [cytosol] + H+ [cytosol] + Isethionic acid [cytosol] + Phosphate [cytosol]
   Genes: (WP_035893304.1 and WP_035893305.1 and WP_035893307.1) or (WP_035893304.1 and tauC and tauA)

158. KDO(2)-lipid IV A transport via ABC system (periplasm) (K2L4Aabcpp)
   ATP [cytosol] + H2O [cytosol] + KDO(2)-lipid IV(A) [cytosol] -> ADP [cytosol] + H+ [cytosol] + Phosphate [cytosol] + KDO(2)-lipid IV(A) [periplasm]
   Genes: msbA or WP_035895170.1

159. L-alanyl-D-glutamate transport in via proton symport (periplasm) (LALADGLUtpp)
   L-alanine-D-glutamate [periplasm] + H+ [periplasm] -> L-alanine-D-glutamate [cytosol] + H+ [cytosol]
   Genes: WP_035891331.1 or WP_035892709.1 or dtpA or WP_035897191.1

160. L-alanyl-L-glutamate transport in via proton symport (periplasm) (LALALGLUtpp)
   L-alanine-L-glutamate [periplasm] + H+ [periplasm] -> L-alanine-L-glutamate [cytosol] + H+ [cytosol]
   Genes: WP_035891331.1 or WP_035892709.1 or dtpA or WP_035897191.1

161. L-leucine transport via ABC system (periplasm) (LEUabcpp)
   ATP [cytosol] + H2O [cytosol] + L-Leucine [periplasm] -> ADP [cytosol] + H+ [cytosol] + L-Leucine [cytosol] + Phosphate [cytosol]
   Genes: (livG and livM and livH and livK and livF) or (livG and livM and livH and WP_035892184.1 and livF) or (livG and livM and livK and livF and WP_081918587.1) or (livG and livM and WP_035892184.1 and livF and WP_081918587.1) or (WP_035894086.1 and MY052_RS09270 and WP_035894089.1 and MY052_RS09255 and MY052_RS09260)

162. L-leucine reversible transport via proton symport (periplasm) (LEUt2rpp)
   H+ [periplasm] + L-Leucine [periplasm] <-> H+ [cytosol] + L-Leucine [cytosol]
   Genes: brnQ

163. Lipoate transport via proton symport (periplasm) (LIPOt2pp)
   H+ [periplasm] + Lipoate [periplasm] -> H+ [cytosol] + Lipoate [cytosol]

164. L-lactate reversible transport via proton symport (periplasm) (L_LACt2rpp)
   H+ [periplasm] + L-Lactate [periplasm] <-> H+ [cytosol] + L-Lactate [cytosol]
   Genes: WP_035897234.1 or WP_035897275.1

165. L-Lyxose transport via proton symport (periplasm) (LYXt2pp)
   H+ [periplasm] + L-Lyxose [periplasm] -> H+ [cytosol] + L-Lyxose [cytosol]
   Genes: WP_035892346.1

166. D-Malate transport via proton symport (2 H) (periplasm) (MALDt2_2pp)
   2 H+ [periplasm] + D-Malate [periplasm] -> 2 H+ [cytosol] + D-Malate [cytosol]
   Genes: MY052_RS01125

167. Malate transport via proton symport (2 H) (periplasm) (MALt2_2pp)
   2 H+ [periplasm] + L-Malate [periplasm] -> 2 H+ [cytosol] + L-Malate [cytosol]
   Genes: MY052_RS01125

168. Malate transport via proton symport (3 H) (periplasm) (MALt2_3pp)
   3 H+ [periplasm] + L-Malate [periplasm] -> 3 H+ [cytosol] + L-Malate [cytosol]
   Genes: WP_035894238.1

169. Maltose transport via ABC system (periplasm) (MALTabcpp), EC 3.6.3.19
   ATP [cytosol] + H2O [cytosol] + Maltose [periplasm] -> ADP [cytosol] + H+ [cytosol] + Maltose [cytosol] + Phosphate [cytosol]
   Genes: malG and malF and malE and WP_035896870.1

170. Maltohexaose transport via ABC system (periplasm) (MALTHXabcpp)
   ATP [cytosol] + H2O [cytosol] + Maltohexaose [periplasm] -> ADP [cytosol] + H+ [cytosol] + Maltohexaose [cytosol] + Phosphate [cytosol]
   Genes: malG and malF and malE and WP_035896870.1

171. Maltopentaose transport via ABC system (periplasm) (MALTPTabcpp)
   ATP [cytosol] + H2O [cytosol] + Maltopentaose [periplasm] -> ADP [cytosol] + H+ [cytosol] + Maltopentaose [cytosol] + Phosphate [cytosol]
   Genes: malG and malF and malE and WP_035896870.1

172. Maltotriose transport via ABC system (periplasm) (MALTTRabcpp), EC 3.6.3
   ATP [cytosol] + H2O [cytosol] + Maltotriose [periplasm] -> ADP [cytosol] + H+ [cytosol] + Maltotriose [cytosol] + Phosphate [cytosol]
   Genes: malG and malF and malE and WP_035896870.1

173. Maltotetraose transport via ABC system (periplasm) (MALTTTRabcpp), EC 3.6.3
   ATP [cytosol] + H2O [cytosol] + Maltotetraose [periplasm] -> ADP [cytosol] + H+ [cytosol] + Maltotetraose [cytosol] + Phosphate [cytosol]
   Genes: malG and malF and malE and WP_035896870.1

174. Mannose-6-phosphate transport via phosphate antiport (periplasm) (MAN6Pt6_2pp)
   2 Phosphate [cytosol] + D-Mannose 6-phosphate [periplasm] -> D-Mannose 6-phosphate [cytosol] + 2 Phosphate [periplasm]
   Genes: WP_035895031.1

175. 2-O-alpha-mannosyl-D-glycerate transport via PEP:Pyr PTS (periplasm) (MANGLYCptspp)
   Phosphoenolpyruvate [cytosol] + 2(alpha-D-Mannosyl)-D-glycerate [periplasm] -> 2(alpha-D-Mannosyl-6-phosphate)-D-glycerate [cytosol] + Pyruvate [cytosol]
   Genes: (ptsH and ptsN and ptsI) or (ptsH and MY052_RS18010 and ptsI)

176. D-mannose transport via PEP:Pyr PTS (periplasm) (MANptspp)
   Phosphoenolpyruvate [cytosol] + D-Mannose [periplasm] -> D-Mannose 6-phosphate [cytosol] + Pyruvate [cytosol]
   Genes: ptsH and manX and MY052_RS10055 and MY052_RS10050 and ptsI

177. Methanol reversible transport via diffusion (periplasm) (MEOHtrpp)
   Methanol [periplasm] <-> Methanol [cytosol]
   Genes: none (spontaneous)

178. L-methionine transport via ABC system (periplasm) (METabcpp)
   ATP [cytosol] + H2O [cytosol] + L-Methionine [periplasm] -> ADP [cytosol] + H+ [cytosol] + L-Methionine [cytosol] + Phosphate [cytosol]
   Genes: (MY052_RS19430 and MY052_RS15005) or (metQ and MY052_RS19430 and metN)

179. L-methionine S-oxide transport via ABC system (periplasm) (METSOX1abcpp)
   ATP [cytosol] + H2O [cytosol] + L-Methionine Sulfoxide [periplasm] -> ADP [cytosol] + H+ [cytosol] + L-Methionine Sulfoxide [cytosol] + Phosphate [cytosol]

180. L-methionine R-oxide transport via ABC system (periplasm) (METSOX2abcpp)
   ATP [cytosol] + H2O [cytosol] + L-methionine-R-sulfoxide [periplasm] -> ADP [cytosol] + H+ [cytosol] + L-methionine-R-sulfoxide [cytosol] + Phosphate [cytosol]

181. S-methylmethionine permease (periplasm) (MMETt2pp)
   H+ [periplasm] + S-Methyl-L-methionine [periplasm] -> H+ [cytosol] + S-Methyl-L-methionine [cytosol]
   Genes: mmuP

182. Mannitol transport via PEP:Pyr PTS (periplasm) (MNLptspp)
   Phosphoenolpyruvate [cytosol] + D-Mannitol [periplasm] -> D-Mannitol 1-phosphate [cytosol] + Pyruvate [cytosol]
   Genes: (ptsH and MY052_RS16515) or (ptsH and MY052_RS16515 and ptsI)

183. Manganese (Mn+2) transport in via proton symport (periplasm) (MNt2pp)
   H+ [periplasm] + Mn2+ [periplasm] -> H+ [cytosol] + Mn2+ [cytosol]
   Genes: MY052_RS06910

184. Methanesulfonate transport via ABC system (periplasm) (MSO3abcpp)
   ATP [cytosol] + H2O [cytosol] + Methanesulfonate [periplasm] -> ADP [cytosol] + H+ [cytosol] + Methanesulfonate [cytosol] + Phosphate [cytosol]
   Genes: WP_035893304.1 and WP_035893305.1 and WP_035893307.1

185. Nicotinic acid uptake (periplasm) (NACtpp)
   Nicotinate [periplasm] -> Nicotinate [cytosol]

186. NMN permease (periplasm) (NMNPtpp)
   NMN [periplasm] -> NMN [cytosol]
   Genes: WP_035892195.1

187. Oxaloacetate transport via proton symport 2 H  periplasm (OAAt2_2pp)
   2 H+ [periplasm] + Oxaloacetate [periplasm] -> 2 H+ [cytosol] + Oxaloacetate [cytosol]
   Genes: rhtA or MY052_RS01125

188. Orotate transport via proton symport (2 H) (periplasm) (OROTt2_2pp)
   2 H+ [periplasm] + Orotate [periplasm] -> 2 H+ [cytosol] + Orotate [cytosol]
   Genes: MY052_RS01125

189. Phosphatidate transport via ABC system (n-C12:0, periplasm) (PA120abcpp)
   ATP [cytosol] + H2O [cytosol] + 1,2-didodecanoyl-sn-glycerol 3-phosphate [cytosol] -> ADP [cytosol] + H+ [cytosol] + Phosphate [cytosol] + 1,2-didodecanoyl-sn-glycerol 3-phosphate [periplasm]
   Genes: msbA or WP_035895170.1

190. Phosphatidate transport via ABC system (n-C14:0, periplasm) (PA140abcpp)
   ATP [cytosol] + H2O [cytosol] + 1,2-ditetradecanoyl-sn-glycerol 3-phosphate [cytosol] -> ADP [cytosol] + H+ [cytosol] + Phosphate [cytosol] + 1,2-ditetradecanoyl-sn-glycerol 3-phosphate [periplasm]
   Genes: msbA or WP_035895170.1

191. Phosphatidate transport via ABC system (n-C14:1, periplasm) (PA141abcpp)
   ATP [cytosol] + H2O [cytosol] + 1,2-ditetradec-7-enoyl-sn-glycerol 3-phosphate [cytosol] -> ADP [cytosol] + H+ [cytosol] + Phosphate [cytosol] + 1,2-ditetradec-7-enoyl-sn-glycerol 3-phosphate [periplasm]
   Genes: msbA or WP_035895170.1

192. Phosphatidate transport via ABC system (n-C16:0, periplasm) (PA160abcpp)
   ATP [cytosol] + H2O [cytosol] + 1,2-dihexadecanoyl-sn-glycerol 3-phosphate [cytosol] -> ADP [cytosol] + H+ [cytosol] + Phosphate [cytosol] + 1,2-dihexadecanoyl-sn-glycerol 3-phosphate [periplasm]
   Genes: msbA or WP_035895170.1

193. Phosphatidate transport via ABC system (n-C16:1, periplasm) (PA161abcpp)
   ATP [cytosol] + H2O [cytosol] + 1,2-dihexadec-9-enoyl-sn-glycerol 3-phosphate [cytosol] -> ADP [cytosol] + H+ [cytosol] + Phosphate [cytosol] + 1,2-dihexadec-9-enoyl-sn-glycerol 3-phosphate [periplasm]
   Genes: msbA or WP_035895170.1

194. Phosphatidate transport via ABC system (n-C18:0, periplasm) (PA180abcpp)
   ATP [cytosol] + H2O [cytosol] + 1,2-dioctadecanoyl-sn-glycerol 3-phosphate [cytosol] -> ADP [cytosol] + H+ [cytosol] + Phosphate [cytosol] + 1,2-dioctadecanoyl-sn-glycerol 3-phosphate [periplasm]
   Genes: msbA or WP_035895170.1

195. Phosphatidate transport via ABC system (n-C18:1, periplasm) (PA181abcpp)
   ATP [cytosol] + H2O [cytosol] + 1,2-dioctadec-11-enoyl-sn-glycerol 3-phosphate [cytosol] -> ADP [cytosol] + H+ [cytosol] + Phosphate [cytosol] + 1,2-dioctadec-11-enoyl-sn-glycerol 3-phosphate [periplasm]
   Genes: msbA or WP_035895170.1

196. Phenylacetic acid transport via sodium symport MSF (PACt3)
   Sodium [periplasm] + Phenylacetic acid [periplasm] <-> Sodium [cytosol] + Phenylacetic acid [cytosol]

197. Phosphatidylethanolamine transport via ABC system (n-C12:0, periplasm) (PE120abcpp)
   ATP [cytosol] + H2O [cytosol] + Phosphatidylethanolamine (didodecanoyl, n-C12:0) [cytosol] -> ADP [cytosol] + H+ [cytosol] + Phosphate [cytosol] + Phosphatidylethanolamine (didodecanoyl, n-C12:0) [periplasm]
   Genes: msbA or WP_035895170.1

198. Phosphatidylethanolamine transport via ABC system (n-C14:0, periplasm) (PE140abcpp)
   ATP [cytosol] + H2O [cytosol] + Phosphatidylethanolamine (ditetradecanoyl, n-C14:0) [cytosol] -> ADP [cytosol] + H+ [cytosol] + Phosphate [cytosol] + Phosphatidylethanolamine (ditetradecanoyl, n-C14:0) [periplasm]
   Genes: msbA or WP_035895170.1

199. Phosphatidylethanolamine transport via ABC system (n-C14:1, periplasm) (PE141abcpp)
   ATP [cytosol] + H2O [cytosol] + Phosphatidylethanolamine (ditetradec-7-enoyl, n-C14:1) [cytosol] -> ADP [cytosol] + H+ [cytosol] + Phosphate [cytosol] + Phosphatidylethanolamine (ditetradec-7-enoyl, n-C14:1) [periplasm]
   Genes: msbA or WP_035895170.1

200. Phosphatidylethanolamine transport via ABC system (n-C16:0, periplasm) (PE160abcpp)
   ATP [cytosol] + H2O [cytosol] + Phosphatidylethanolamine (dihexadecanoyl, n-C16:0) [cytosol] -> ADP [cytosol] + H+ [cytosol] + Phosphate [cytosol] + Phosphatidylethanolamine (dihexadecanoyl, n-C16:0) [periplasm]
   Genes: msbA or WP_035895170.1

201. Phosphatidylethanolamine transport via ABC system (n-C16:1, periplasm) (PE161abcpp)
   ATP [cytosol] + H2O [cytosol] + Phosphatidylethanolamine (dihexadec-9enoyl, n-C16:1) [cytosol] -> ADP [cytosol] + H+ [cytosol] + Phosphate [cytosol] + Phosphatidylethanolamine (dihexadec-9enoyl, n-C16:1) [periplasm]
   Genes: msbA or WP_035895170.1

202. Phosphatidylethanolamine transport via ABC system (n-C18:0, periplasm) (PE180abcpp)
   ATP [cytosol] + H2O [cytosol] + Phosphatidylethanolamine (dioctadecanoyl, n-C18:0) [cytosol] -> ADP [cytosol] + H+ [cytosol] + Phosphate [cytosol] + Phosphatidylethanolamine (dioctadecanoyl, n-C18:0) [periplasm]
   Genes: msbA or WP_035895170.1

203. Phosphatidylethanolamine transport via ABC system (n-C18:1, periplasm) (PE181abcpp)
   ATP [cytosol] + H2O [cytosol] + Phosphatidylethanolamine (dioctadec-11-enoyl, n-C18:1) [cytosol] -> ADP [cytosol] + H+ [cytosol] + Phosphate [cytosol] + Phosphatidylethanolamine (dioctadec-11-enoyl, n-C18:1) [periplasm]
   Genes: msbA or WP_035895170.1

204. Phosphatidylglycerol transport via ABC system (n-C12:0, periplasm) (PG120abcpp)
   ATP [cytosol] + H2O [cytosol] + Phosphatidylglycerol (didodecanoyl, n-C12:0) [cytosol] -> ADP [cytosol] + H+ [cytosol] + Phosphate [cytosol] + Phosphatidylglycerol (didodecanoyl, n-C12:0) [periplasm]
   Genes: msbA or WP_035895170.1

205. Phosphatidylglycerol transport via ABC system (n-C14:0, periplasm) (PG140abcpp)
   ATP [cytosol] + H2O [cytosol] + Phosphatidylglycerol (ditetradecanoyl, n-C14:0) [cytosol] -> ADP [cytosol] + H+ [cytosol] + Phosphate [cytosol] + Phosphatidylglycerol (ditetradecanoyl, n-C14:0) [periplasm]
   Genes: msbA or WP_035895170.1

206. Phosphatidylglycerol transport via ABC system (n-C14:1, periplasm) (PG141abcpp)
   ATP [cytosol] + H2O [cytosol] + Phosphatidylglycerol (ditetradec-7-enoyl, n-C14:1) [cytosol] -> ADP [cytosol] + H+ [cytosol] + Phosphate [cytosol] + Phosphatidylglycerol (ditetradec-7-enoyl, n-C14:1) [periplasm]
   Genes: msbA or WP_035895170.1

207. Phosphatidylglycerol transport via ABC system (n-C16:0, periplasm) (PG160abcpp)
   ATP [cytosol] + H2O [cytosol] + Phosphatidylglycerol (dihexadecanoyl, n-C16:0) [cytosol] -> ADP [cytosol] + H+ [cytosol] + Phosphate [cytosol] + Phosphatidylglycerol (dihexadecanoyl, n-C16:0) [periplasm]
   Genes: msbA or WP_035895170.1

208. Phosphatidylglycerol transport via ABC system (n-C16:1, periplasm) (PG161abcpp)
   ATP [cytosol] + H2O [cytosol] + Phosphatidylglycerol (dihexadec-9-enoyl, n-C16:1) [cytosol] -> ADP [cytosol] + H+ [cytosol] + Phosphate [cytosol] + Phosphatidylglycerol (dihexadec-9-enoyl, n-C16:1) [periplasm]
   Genes: msbA or WP_035895170.1

209. Phosphatidylglycerol transport via ABC system (n-C18:0, periplasm) (PG180abcpp)
   ATP [cytosol] + H2O [cytosol] + Phosphatidylglycerol (dioctadecanoyl, n-C18:0) [cytosol] -> ADP [cytosol] + H+ [cytosol] + Phosphate [cytosol] + Phosphatidylglycerol (dioctadecanoyl, n-C18:0) [periplasm]
   Genes: msbA or WP_035895170.1

210. Phosphatidylglycerol transport via ABC system (n-C18:1, periplasm) (PG181abcpp)
   ATP [cytosol] + H2O [cytosol] + Phosphatidylglycerol (dioctadec-11-enoyl, n-C18:1) [cytosol] -> ADP [cytosol] + H+ [cytosol] + Phosphate [cytosol] + Phosphatidylglycerol (dioctadec-11-enoyl, n-C18:1) [periplasm]
   Genes: msbA or WP_035895170.1

211. Phosphatidylglycerophosphate transport via ABC system (n-C12:0, periplasm) (PGP120abcpp)
   ATP [cytosol] + H2O [cytosol] + Phosphatidylglycerophosphate (didodecanoyl, n-C12:0) [cytosol] -> ADP [cytosol] + H+ [cytosol] + Phosphate [cytosol] + Phosphatidylglycerophosphate (didodecanoyl, n-C12:0) [periplasm]
   Genes: msbA or WP_035895170.1

212. Phosphatidylglycerophosphate transport via ABC system (n-C14:0, periplasm) (PGP140abcpp)
   ATP [cytosol] + H2O [cytosol] + Phosphatidylglycerophosphate (ditetradecanoyl, n-C14:0) [cytosol] -> ADP [cytosol] + H+ [cytosol] + Phosphate [cytosol] + Phosphatidylglycerophosphate (ditetradecanoyl, n-C14:0) [periplasm]
   Genes: msbA or WP_035895170.1

213. Phosphatidylglycerophosphate transport via ABC system (n-C14:1, periplasm) (PGP141abcpp)
   ATP [cytosol] + H2O [cytosol] + Phosphatidylglycerophosphate (ditetradec-7-enoyl, n-C14:1) [cytosol] -> ADP [cytosol] + H+ [cytosol] + Phosphate [cytosol] + Phosphatidylglycerophosphate (ditetradec-7-enoyl, n-C14:1) [periplasm]
   Genes: msbA or WP_035895170.1

214. Phosphatidylglycerophosphate transport via ABC system (n-C16:0, periplasm) (PGP160abcpp)
   ATP [cytosol] + H2O [cytosol] + Phosphatidylglycerophosphate (dihexadecanoyl, n-C16:0) [cytosol] -> ADP [cytosol] + H+ [cytosol] + Phosphate [cytosol] + Phosphatidylglycerophosphate (dihexadecanoyl, n-C16:0) [periplasm]
   Genes: msbA or WP_035895170.1

215. Phosphatidylglycerophosphate transport via ABC system (n-C16:1, periplasm) (PGP161abcpp)
   ATP [cytosol] + H2O [cytosol] + Phosphatidylglycerophosphate (dihexadec-9-enoyl, n-C16:1) [cytosol] -> ADP [cytosol] + H+ [cytosol] + Phosphate [cytosol] + Phosphatidylglycerophosphate (dihexadec-9-enoyl, n-C16:1) [periplasm]
   Genes: msbA or WP_035895170.1

216. Phosphatidylglycerophosphate transport via ABC system (n-C18:0, periplasm) (PGP180abcpp)
   ATP [cytosol] + H2O [cytosol] + Phosphatidylglycerophosphate (dioctadecanoyl, n-C18:0) [cytosol] -> ADP [cytosol] + H+ [cytosol] + Phosphate [cytosol] + Phosphatidylglycerophosphate (dioctadecanoyl, n-C18:0) [periplasm]
   Genes: msbA or WP_035895170.1

217. Phosphatidylglycerophosphate transport via ABC system (n-C18:1, periplasm) (PGP181abcpp)
   ATP [cytosol] + H2O [cytosol] + Phosphatidylglycerophosphate (dioctadec-11-enoyl, n-C18:1) [cytosol] -> ADP [cytosol] + H+ [cytosol] + Phosphate [cytosol] + Phosphatidylglycerophosphate (dioctadec-11-enoyl, n-C18:1) [periplasm]
   Genes: msbA or WP_035895170.1

218. L-phenylalanine reversible transport via proton symport (periplasm) (PHEt2rpp)
   H+ [periplasm] + L-Phenylalanine [periplasm] <-> H+ [cytosol] + L-Phenylalanine [cytosol]
   Genes: WP_035891776.1 or WP_035893073.1 or WP_035894518.1 or WP_035896962.1

219. Pantothenate sodium symporter (periplasm) (PNTOt4pp)
   Sodium [periplasm] + (R)-Pantothenate [periplasm] -> Sodium [cytosol] + (R)-Pantothenate [cytosol]
   Genes: WP_035891241.1

220. Propanal transport via channel (periplasm) (PPALtpp)
   Propanal [cytosol] <-> Propanal [periplasm]

221. Na+/Propionate symporter (periplasm) (PPAt4pp)
   Sodium [periplasm] + Propionate (n-C3:0) [periplasm] -> Sodium [cytosol] + Propionate (n-C3:0) [cytosol]
   Genes: WP_035896687.1

222. 3-phenylpropionate transport via proton symport, reversible (periplasm) (PPPNt2rpp)
   H+ [periplasm] + Phenylpropanoate [periplasm] <-> H+ [cytosol] + Phenylpropanoate [cytosol]
   Genes: MY052_RS06285

223. L-proline transport via ABC system (periplasm) (PROabcpp)
   ATP [cytosol] + H2O [cytosol] + L-Proline [periplasm] -> ADP [cytosol] + H+ [cytosol] + Phosphate [cytosol] + L-Proline [cytosol]
   Genes: proX and proW and proV

224. L-proline reversible transport via proton symport (periplasm) (PROt2rpp)
   H+ [periplasm] + L-Proline [periplasm] <-> H+ [cytosol] + L-Proline [cytosol]
   Genes: proP or WP_035895154.1 or WP_035896214.1

225. L-Prolinylglycine (Pro-Gly) transport via ABC system (periplasm) (PROGLYabcpp)
   ATP [cytosol] + H2O [cytosol] + L-Prolinylglycine [periplasm] -> ADP [cytosol] + H+ [cytosol] + Phosphate [cytosol] + L-Prolinylglycine [cytosol]
   Genes: dppC and dppB and dppA and WP_035894902.1 and WP_035897102.1

226. Na+/Proline-L symporter (periplasm) (PROt4pp)
   Sodium [periplasm] + L-Proline [periplasm] -> Sodium [cytosol] + L-Proline [cytosol]
   Genes: WP_035896687.1

227. Putrescine transport via ABC system (periplasm) (PTRCabcpp), EC 3.6.3.31
   ATP [cytosol] + H2O [cytosol] + Putrescine [periplasm] -> ADP [cytosol] + H+ [cytosol] + Phosphate [cytosol] + Putrescine [cytosol]
   Genes: WP_035895046.1 or (potF and WP_035894650.1 and WP_035894651.1 and potI) or (ydcS and WP_035896625.1 and WP_035896626.1 and MY052_RS11110) or (WP_035897406.1 and WP_035897408.1 and WP_035897410.1 and potA)

228. Putrescine/ornithine antiporter (periplasm) (PTRCORNt7pp)
   Ornithine [cytosol] + Putrescine [periplasm] <-> Putrescine [cytosol] + Ornithine [periplasm]
   Genes: WP_035892700.1

229. Arginine/ornithine antiporter (periplasm) (ARGORNt7pp)
   Ornithine [cytosol] + L-Arginine [periplasm] <-> L-Arginine [cytosol] + Ornithine [periplasm]
   Genes: WP_035895463.1

230. L-arginine transport out via proton antiport (cytoplasm to periplasm) (ARGt3pp)
   L-Arginine [cytosol] + H+ [periplasm] -> H+ [cytosol] + L-Arginine [periplasm]
   Genes: argO

231. L-arginine transport via ABC system (periplasm) (ARGabcpp), EC 3.6.3.21
   ATP [cytosol] + H2O [cytosol] + L-Arginine [periplasm] -> ADP [cytosol] + L-Arginine [cytosol] + H+ [cytosol] + Phosphate [cytosol]
   Genes: (WP_035897619.1 and MY052_RS17320) or (WP_035892510.1 and MY052_RS07445 and MY052_RS07440 and argT) or (WP_035894656.1 and artM and artQ and artI and artP)

232. Ornithine transport via ABC system (periplasm) (ORNabcpp), EC 3.6.3.21
   ATP [cytosol] + H2O [cytosol] + Ornithine [periplasm] -> ADP [cytosol] + H+ [cytosol] + Ornithine [cytosol] + Phosphate [cytosol]
   Genes: WP_035892510.1 and MY052_RS07445 and MY052_RS07440 and argT

233. Putrescine transport in via proton symport (PTRCt2pp)
   H+ [periplasm] + Putrescine [periplasm] -> H+ [cytosol] + Putrescine [cytosol]
   Genes: WP_035892700.1 or MY052_RS08680

234. D-ribose transport via ABC system (periplasm) (RIBabcpp), EC 3.6.3.17
   ATP [cytosol] + H2O [cytosol] + D-Ribose [periplasm] -> ADP [cytosol] + H+ [cytosol] + Phosphate [cytosol] + D-Ribose [cytosol]
   Genes: (WP_035893642.1 and rbsA and rbsC and rbsB) or (yjfF and WP_035896260.1 and WP_035896261.1 and WP_035896262.1)

235. L-rhamnose transport via proton symport (periplasm) (RMNtpp)
   H+ [periplasm] + L-Rhamnose [periplasm] -> H+ [cytosol] + L-Rhamnose [cytosol]
   Genes: WP_035892346.1

236. Salmochelin S4 transport via ABC system periplasm (SALCHS4abcpp)
   ATP [cytosol] + H2O [cytosol] + Salmochelin-S4 [cytosol] -> ADP [cytosol] + H+ [cytosol] + Phosphate [cytosol] + Salmochelin-S4 [periplasm]
   Genes: WP_035897550.1

237. Salicin transport via PEPPyr  periplasm (SALCptspp)
   Phosphoenolpyruvate [cytosol] + Salicin [periplasm] -> Pyruvate [cytosol] + Salicin 6-phosphate [cytosol]
   Genes: (leuO and MY052_RS07330 and MY052_RS07325) or (MY052_RS07330 and MY052_RS07325 and MY052_RS22765)

238. L-serine reversible transport via proton symport (periplasm) (SERt2rpp)
   H+ [periplasm] + L-Serine [periplasm] <-> H+ [cytosol] + L-Serine [cytosol]
   Genes: MY052_RS04850 or MY052_RS04450

239. L-serine via sodium symport (periplasm) (SERt4pp)
   Sodium [periplasm] + L-Serine [periplasm] -> Sodium [cytosol] + L-Serine [cytosol]
   Genes: WP_035896427.1

240. Shikimate transport in via proton symport (periplasm) (SKMt2pp)
   H+ [periplasm] + Shikimate [periplasm] -> H+ [cytosol] + Shikimate [cytosol]
   Genes: WP_035893182.1

241. Sucrose transport via PEP:Pyr  (periplasm) (SUCptspp)
   Phosphoenolpyruvate [cytosol] + Sucrose [periplasm] -> Pyruvate [cytosol] + Sucrose 6-phosphate [cytosol]
   Genes: WP_000345204.1

242. Sulfoacetate transport via ABC system (periplasm) (SULFACabcpp)
   ATP [cytosol] + H2O [cytosol] + Sulfoacetate [periplasm] -> ADP [cytosol] + H+ [cytosol] + Phosphate [cytosol] + Sulfoacetate [cytosol]

243. D Tagatose transport via PEPPyr PTS periplasm (TAGptspp)
   Phosphoenolpyruvate [cytosol] + D-Tagatose [periplasm] -> Pyruvate [cytosol] + D-Tagatose-1-phosphate [cytosol]

244. D Tartrate facilitated transport periplasm (TARTRDtpp)
   D-tartrate [periplasm] <-> D-tartrate [cytosol]

245. Taurine transport via ABC system (periplasm) (TAURabcpp), EC 3.6.3.36
   ATP [cytosol] + H2O [cytosol] + Taurine [periplasm] -> ADP [cytosol] + H+ [cytosol] + Phosphate [cytosol] + Taurine [cytosol]
   Genes: (WP_035893304.1 and WP_035893305.1 and WP_035893307.1) or (WP_035893304.1 and tauC and tauA)

246. Thiamine transport via ABC system (periplasm) (THMabcpp)
   ATP [cytosol] + H2O [cytosol] + Thiamin [periplasm] -> ADP [cytosol] + H+ [cytosol] + Phosphate [cytosol] + Thiamin [cytosol]
   Genes: WP_035893002.1 and thiQ and WP_035895443.1

247. Thymidine transport in via proton symport (periplasm) (THMDt2pp)
   H+ [periplasm] + Thymidine [periplasm] <-> H+ [cytosol] + Thymidine [cytosol]
   Genes: WP_035892040.1 or MY052_RS06905

248. Thymine transport out via proton antiport (periplasm) (THYMt3pp)
   Thymine [cytosol] + H+ [periplasm] -> H+ [cytosol] + Thymine [periplasm]

249. Trehalose transport via PEP:Pyr PTS (periplasm) (TREptspp), EC 2.7.1.69
   Phosphoenolpyruvate [cytosol] + Trehalose [periplasm] -> Pyruvate [cytosol] + Alpha,alpha'-Trehalose 6-phosphate [cytosol]
   Genes: WP_035896437.1 or (ptsH and treB and crr) or (ptsH and treB and ptsI and crr)

250. L-tryptophan reversible transport via proton symport (periplasm) (TRPt2rpp)
   H+ [periplasm] + L-Tryptophan [periplasm] <-> H+ [cytosol] + L-Tryptophan [cytosol]
   Genes: WP_035891082.1 or tnaB or WP_035893073.1 or WP_035896962.1

251. L-tyrosine reversible transport via proton symport (periplasm) (TYRt2rpp)
   H+ [periplasm] + L-Tyrosine [periplasm] <-> H+ [cytosol] + L-Tyrosine [cytosol]
   Genes: WP_035891776.1 or WP_035893073.1 or WP_035894082.1 or WP_035894518.1 or WP_035896962.1

252. UHBZ1t LPAREN pp RPAREN (UHBZ1t_pp)
   H+ [periplasm] + 4-Hydroxybenzoate [periplasm] <-> 4-Hydroxybenzoate [cytosol] + H+ [cytosol]
   Genes: WP_035893106.1

253. Uracil transport in via proton symport (periplasm) (URAt2pp)
   H+ [periplasm] + Uracil [periplasm] -> H+ [cytosol] + Uracil [cytosol]
   Genes: WP_035891455.1

254. Urea transport via facilitate diffusion (periplasm) (UREAtpp)
   Urea [periplasm] <-> Urea [cytosol]
   Genes: MY052_RS00515

255. Uridine transport in via proton symport (periplasm) (URIt2pp)
   H+ [periplasm] + Uridine [periplasm] <-> H+ [cytosol] + Uridine [cytosol]
   Genes: WP_035892040.1 or MY052_RS06905

256. L-valine transport via ABC system (periplasm) (VALabcpp)
   ATP [cytosol] + H2O [cytosol] + L-Valine [periplasm] -> ADP [cytosol] + H+ [cytosol] + Phosphate [cytosol] + L-Valine [cytosol]
   Genes: (livG and livM and livH and WP_035892184.1 and livF) or (livG and livM and WP_035892184.1 and livF and WP_081918587.1) or (WP_035894086.1 and MY052_RS09270 and WP_035894089.1 and MY052_RS09255 and MY052_RS09260)

257. L-valine reversible transport via proton symport (periplasm) (VALt2rpp)
   H+ [periplasm] + L-Valine [periplasm] <-> H+ [cytosol] + L-Valine [cytosol]
   Genes: brnQ

258. Vanillinproton symport transport (VNLNpp)
   H+ [periplasm] + Vanillin [periplasm] <-> H+ [cytosol] + Vanillin [cytosol]
   Genes: MY052_RS05605

259. Xanthine transport in via proton symport (periplasm) (XANt2pp)
   H+ [periplasm] + Xanthine [periplasm] -> H+ [cytosol] + Xanthine [cytosol]
   Genes: WP_035896342.1

260. D-xylose transport via ABC system (periplasm) (XYLabcpp)
   ATP [cytosol] + H2O [cytosol] + D-Xylose [periplasm] -> ADP [cytosol] + H+ [cytosol] + Phosphate [cytosol] + D-Xylose [cytosol]
   Genes: WP_035893123.1 and WP_035893125.1 and WP_035893150.1

261. D-xylose transport in via proton symport (periplasm) (XYLt2pp)
   H+ [periplasm] + D-Xylose [periplasm] -> H+ [cytosol] + D-Xylose [cytosol]
   Genes: WP_035893146.1

262. L-arabinose transport via ABC system (periplasm) (ARBabcpp), EC 3.6.3.17
   ATP [cytosol] + H2O [cytosol] + L-Arabinose [periplasm] -> ADP [cytosol] + L-Arabinose [cytosol] + H+ [cytosol] + Phosphate [cytosol]
   Genes: araH and araG and WP_035897215.1

263. L-arabinose transport via proton symport (periplasm) (ARBt2rpp)
   L-Arabinose [periplasm] + H+ [periplasm] <-> L-Arabinose [cytosol] + H+ [cytosol]
   Genes: WP_035897634.1

264. L-arabinose transport via proton antiport (periplasm) (ARBt3ipp)
   L-Arabinose [cytosol] + H+ [periplasm] -> H+ [cytosol] + L-Arabinose [periplasm]
   Genes: WP_035895732.1

265. Lysine/Cadaverine antiporter (periplasm) (CADVtpp)
   1,5-Diaminopentane [cytosol] + H+ [periplasm] + L-Lysine [periplasm] -> H+ [cytosol] + L-Lysine [cytosol] + 1,5-Diaminopentane [periplasm]
   Genes: WP_035891338.1 or WP_035894235.1

266. L-lysine transport out via proton antiport (cytoplasm to periplasm) (LYSt3pp)
   L-Lysine [cytosol] + H+ [periplasm] -> H+ [cytosol] + L-Lysine [periplasm]
   Genes: WP_035892960.1 or argO

267. L-lysine transport via ABC system (periplasm) (LYSabcpp), EC 3.6.3.21
   ATP [cytosol] + H2O [cytosol] + L-Lysine [periplasm] -> ADP [cytosol] + H+ [cytosol] + L-Lysine [cytosol] + Phosphate [cytosol]
   Genes: (WP_035897619.1 and MY052_RS17320) or (WP_035892510.1 and MY052_RS07445 and MY052_RS07440 and argT)

268. L-lysine transport in via proton symport (periplasm) (LYSt2pp)
   H+ [periplasm] + L-Lysine [periplasm] -> H+ [cytosol] + L-Lysine [cytosol]
   Genes: WP_035893460.1

269. L-cysteine export via ABC system (cytoplasm to periplasm) (CYSabc2pp), EC 3.6.3.21
   ATP [cytosol] + L-Cysteine [cytosol] + H2O [cytosol] -> ADP [cytosol] + H+ [cytosol] + Phosphate [cytosol] + L-Cysteine [periplasm]
   Genes: WP_035896353.1 and WP_035896354.1

270. L-cysteine uptake via ABC system (periplasm) (CYSabcpp), EC 3.6.3.21
   ATP [cytosol] + H2O [cytosol] + L-Cysteine [periplasm] -> ADP [cytosol] + L-Cysteine [cytosol] + H+ [cytosol] + Phosphate [cytosol]
   Genes: WP_035894112.1 and WP_035894114.1 and WP_035894118.1

271. L-cysteine export via facilitated transport (CYStpp)
   L-Cysteine [cytosol] -> L-Cysteine [periplasm]
   Genes: WP_035894463.1 or WP_035895740.1

272. D-arabinose transport via ABC system (periplasm) (DARBabcpp)
   ATP [cytosol] + H2O [cytosol] + D Arabinose [periplasm] -> ADP [cytosol] + H+ [cytosol] + Phosphate [cytosol] + D Arabinose [cytosol]
   Genes: (WP_035892126.1 and araH and WP_035897215.1) or (araH and araG and WP_035897215.1)

273. D-arabinose transport via proton antiport (periplasm) (DARBt3ipp)
   H+ [periplasm] + D Arabinose [cytosol] -> H+ [cytosol] + D Arabinose [periplasm]
   Genes: cra or WP_035895732.1

274. D-arabinose transport via proton symport (periplasm) (DARBt2rpp)
   H+ [periplasm] + D Arabinose [periplasm] -> H+ [cytosol] + D Arabinose [cytosol]
   Genes: holC or WP_035897634.1

275. Formate transport via proton symport (uptake only, periplasm) (FORt2pp)
   Formate [periplasm] + H+ [periplasm] -> Formate [cytosol] + H+ [cytosol]
   Genes: focA

276. Formate transport via diffusion (cytoplasm to periplasm) (FORtppi)
   Formate [cytosol] -> Formate [periplasm]
   Genes: focA

277. Oxalate:Formate antiporter (periplasm) (OXFOt4pp)
   Formate [cytosol] + Oxalate [periplasm] <-> Oxalate [cytosol] + Formate [periplasm]
   Genes: MY052_RS01020

278. Glutathione export via ABC system (cytoplasm to periplasm) (GTHRDabc2pp)
   ATP [cytosol] + Reduced glutathione [cytosol] + H2O [cytosol] -> ADP [cytosol] + H+ [cytosol] + Phosphate [cytosol] + Reduced glutathione [periplasm]
   Genes: WP_035895172.1 or (WP_035896353.1 and WP_035896354.1)

279. Reduced glutathione via ABC system (periplasm) (GTHRDabcpp)
   ATP [cytosol] + H2O [cytosol] + Reduced glutathione [periplasm] -> ADP [cytosol] + Reduced glutathione [cytosol] + H+ [cytosol] + Phosphate [cytosol]
   Genes: WP_035894488.1 and WP_035894489.1 and WP_035894490.1 and WP_035894491.1

280. Indole transport via proton symport, irreversible (periplasm) (INDOLEt2pp)
   H+ [cytosol] + Indole [cytosol] -> H+ [periplasm] + Indole [periplasm]
   Genes: WP_035891856.1 or WP_035895996.1 or (WP_035891254.1 and WP_035891255.1) or (WP_035891255.1 and WP_035895996.1) or (WP_035891255.1 and tolC and WP_035895996.1) or (tolC and WP_035895964.1 and WP_035895996.1)

281. Indole transport via proton symport, reversible (periplasm) (INDOLEt2rpp)
   H+ [periplasm] + Indole [periplasm] <-> H+ [cytosol] + Indole [cytosol]
   Genes: WP_035891082.1

282. Lactose transport via proton aniport (periplasm) (LCTSt3ipp)
   Lactose [cytosol] + H+ [periplasm] -> H+ [cytosol] + Lactose [periplasm]
   Genes: WP_035893006.1 or WP_035893473.1 or WP_035895732.1

283. Lactose transport via proton symport (periplasm) (LCTStpp)
   H+ [periplasm] + Lactose [periplasm] <-> H+ [cytosol] + Lactose [cytosol]
   Genes: WP_035891885.1 or MY052_RS08025

284. Melibiose transport in via symport (periplasm) (MELIBt2pp)
   H+ [periplasm] + Melibiose [periplasm] -> H+ [cytosol] + Melibiose [cytosol]
   Genes: WP_035895667.1 or WP_035897441.1

285. Melibiose transport in via antiport (periplasm) (MELIBt3ipp)
   Melibiose [cytosol] + H+ [periplasm] -> H+ [cytosol] + Melibiose [periplasm]
   Genes: WP_035895732.1

286. Spermidine transport via ABC system (periplasm) (SPMDabcpp), EC 3.6.3.31
   ATP [cytosol] + H2O [cytosol] + Spermidine [periplasm] -> ADP [cytosol] + H+ [cytosol] + Phosphate [cytosol] + Spermidine [cytosol]
   Genes: (ydcS and WP_035896625.1 and WP_035896626.1 and MY052_RS11110) or (WP_035897406.1 and WP_035897408.1 and WP_035897410.1 and potA)

287. Spermidine transport out via proton antiport (periplasm) (SPMDt3pp)
   Spermidine [cytosol] + H+ [periplasm] -> H+ [cytosol] + Spermidine [periplasm]
   Genes: mdtJ and mdtI

288. L-threonine transport via ABC system (periplasm) (THRabcpp)
   ATP [cytosol] + H2O [cytosol] + L-Threonine [periplasm] -> ADP [cytosol] + H+ [cytosol] + Phosphate [cytosol] + L-Threonine [cytosol]
   Genes: (livG and livM and livH and WP_035892184.1 and livF) or (livG and livM and WP_035892184.1 and livF and WP_081918587.1)

289. L-threonine efflux transport via proton antiport (periplasm) (THRt2pp)
   L-Threonine [cytosol] + H+ [periplasm] -> H+ [cytosol] + L-Threonine [periplasm]
   Genes: rhtA or WP_035893385.1 or rhtC

290. L-threonine  via sodium symport (periplasm) (THRt4pp)
   Sodium [periplasm] + L-Threonine [periplasm] -> Sodium [cytosol] + L-Threonine [cytosol]
   Genes: WP_035896427.1